Pyridoxal 5'-phosphate salvage in Streptomyces angustmyceticus

Class: Cofactor metabolism. Proteins placed by automatic annotation (unreviewed entries).

Sub-pathway: pyridoxal 5'-phosphate from pyridoxine 5'-phosphate
Step 1 of 1: pyridoxal 5'-phosphate synthase (EC 1.4.3.5). Genes: pdxH_1 (San01_35000, A0A5J4L9Z0), pdxH_2 (San01_38630, A0A5J4LIJ0)
  pyridoxine 5'-phosphate + O2 = pyridoxal 5'-phosphate + H2O2 [RHEA:15149]
  pyridoxamine 5'-phosphate + O2 + H2O = pyridoxal 5'-phosphate + H2O2 + NH4(+) [RHEA:15817]
